Organism: Rubrivirga marina. Proteins placed by automatic annotation (unreviewed entries).

Sub-pathway: glycine from L-serine
Step 1 of 1: glycine hydroxymethyltransferase (EC 2.1.2.1). Genes: glyA (BSZ37_03375, A0A271IWQ9)
  (6R)-5,10-methylene-5,6,7,8-tetrahydrofolate + glycine + H2O = (6S)-5,6,7,8-tetrahydrofolate + L-serine [RHEA:15481]

Pathway: glycine biosynthesis (amino-acid biosynthesis) in Rubrivirga marina.
